Membrane Lipid Metabolism in Streptococcus ratti FA 1 DSM 20564
Subsystem of EMBL GEMs Streptococcus ratti FA 1 DSM 20564, a genome-scale metabolic model of Streptococcus ratti FA 1 DSM 20564. It holds 9 reactions and 4 genes.
The model file names no subsystems; reactions are grouped by the subsystem or pathway that their identifiers have in BiGG, VMH, KEGG or MetaCyc, so a group may be only a fragment of its pathway.

- 2 Acetyl-CoA ⇌ Acetoacetyl-CoA + Coenzyme A in the cytosol. Acetyl-CoA C-acetyltransferase (EC 2.3.1.9), no gene assigned.
- Acetyl-CoA + ATP + Bicarbonate → ADP + H+ + Malonyl-CoA + Phosphate in the cytosol. Acetyl-CoA carboxylase (EC 6.4.1.2), no gene assigned.
- Acyl carrier protein + Malonyl-CoA ⇌ Coenzyme A + Malonyl-[acyl-carrier protein] in the cytosol. Malonyl-CoA-ACP transacylase (EC 2.3.1.86), encoded by WP_003087018.1 and WP_003087023.1.
- Acetyl-ACP + H+ + Malonyl-[acyl-carrier protein] → Acyl carrier protein + Acetoacetyl-ACP + CO2 in the cytosol. Beta-ketoacyl-ACP synthase (EC 2.3.1.86), encoded by WP_003087017.1 or WP_003087026.1.
- Acyl carrier protein + Acetyl-CoA ⇌ Acetyl-ACP + Coenzyme A in the cytosol. Acetyl-CoA ACP transacylase (EC 2.3.1.86), encoded by WP_003087017.1 or (WP_003087017.1 and WP_003087018.1).
- Acetyl-CoA + H+ + Malonyl-[acyl-carrier protein] → Acetoacetyl-ACP + CO2 + Coenzyme A in the cytosol. Beta-ketoacyl-ACP synthase (2) (EC 2.3.1.180), encoded by WP_003087017.1.
- H+ + Malonyl-[acyl-carrier protein] → Acetyl-ACP + CO2 in the cytosol. Malonyl-ACP decarboxylase (EC 4.1.1.87), encoded by WP_003087017.1.
- Butanoyl-CoA + Flavin adenine dinucleotide oxidized ⇌ Crotonoyl-CoA + Flavin adenine dinucleotide reduced in the cytosol. Acyl-CoA dehydrogenase (butanoyl-CoA) (EC 1.3.99.3), no gene assigned.
- Flavin adenine dinucleotide oxidized + Hexanoyl-CoA (n-C6:0CoA) ⇌ Flavin adenine dinucleotide reduced + Trans-Hex-2-enoyl-CoA in the cytosol. Acyl-CoA dehydrogenase (hexanoyl-CoA) (EC 1.3.99.3), no gene assigned.